Triacylglycerol biosynthesis in Actinophytocola xanthii

Class: Glycerolipid metabolism. Proteins placed by automatic annotation (unreviewed entries).

Member: diacylglycerol O-acyltransferase (EC 2.3.1.20). Genes: BU204_03725 (A0A1Q8CX94)
  an acyl-CoA + a 1,2-diacyl-sn-glycerol = a triacyl-sn-glycerol + CoA [RHEA:10868]
